Quorum sensing - Haloplanus rallus
KEGG pathway hra02024
Organism: Haloplanus rallus (Prokaryotes > Archaea > Methanobacteriota > Haloplanus)
Genes are placed on KEGG's reference pathway by orthology. The organism may not use every step.
Class: Cellular Processes > Cellular community - prokaryotes

Quorum sensing (QS) is a regulatory system that allows bacteria to share information about cell density and adjust gene expression accordingly. All QS bacteria produce and release chemical signal molecules called autoinducers (AIs) that increase in concentration as a function of cell density. The most commonly studied AIs belong to one of the following three categories: acylated homoserine lactones, also referred to as AI-1, used by Gram-negative bacteria; peptide signals, used by Gram-positive bacteria; and AI-2, used by both Gram-negative and Gram-positive bacteria. QS can be divided into at least 4 steps: production of AIs by the bacterial cell; release of AIs, either actively or passively, into the surrounding environment; recognition of AIs by specific receptors; and leading to changes in gene regulation once they exceed a threshold concentration. The processes controlled by QS include virulence, competence, conjugation, antibiotic production, motility, sporulation, and biofilm formation.

[Genes]
- pabB (EI982_15520): aminodeoxychorismate synthase, component I [K01657; EC 4.1.3.27]
- trpE (EI982_16610): anthranilate synthase component I [K01657; EC 4.1.3.27]
- EI982_15515: aminodeoxychorismate/anthranilate synthase component II [K01658; EC 4.1.3.27]
- EI982_16615: aminodeoxychorismate/anthranilate synthase component II [K01658; EC 4.1.3.27]
- EI982_05265: hypothetical protein [K01999]
- EI982_12175: amino acid ABC transporter substrate-binding protein [K01999]
- EI982_01775: branched-chain amino acid ABC transporter permease [K01997]
- EI982_05270: branched-chain amino acid ABC transporter permease [K01997]
- EI982_10295: branched-chain amino acid ABC transporter permease [K01997]
- EI982_12185: branched-chain amino acid ABC transporter permease [K01997]
- EI982_01780: branched-chain amino acid ABC transporter permease [K01998]
- EI982_05275: branched-chain amino acid ABC transporter permease [K01998]
- EI982_10290: branched-chain amino acid ABC transporter permease [K01998]
- EI982_12180: branched-chain amino acid ABC transporter permease [K01998]
- EI982_01785: ABC transporter ATP-binding protein [K01995]
- EI982_05280: ABC transporter ATP-binding protein [K01995]
- EI982_07010: ABC transporter ATP-binding protein [K01995]
- EI982_10285: ABC transporter ATP-binding protein [K01995]
- EI982_12190: ABC transporter ATP-binding protein [K01995]
- EI982_01790: ABC transporter ATP-binding protein [K01996]
- EI982_05285: ABC transporter ATP-binding protein [K01996]
- EI982_07005: ABC transporter ATP-binding protein [K01996]
- EI982_10280: ABC transporter ATP-binding protein [K01996]
- EI982_12195: ABC transporter ATP-binding protein [K01996]
- EI982_04475: ABC transporter substrate-binding protein [K02035]
- EI982_05440: hypothetical protein [K02035]
- EI982_10670: ABC transporter substrate-binding protein [K02035]
- EI982_04470: ABC transporter permease [K02033]
- EI982_05455: ABC transporter permease [K02033]
- EI982_10665: ABC transporter permease [K02033]
- EI982_04465: ABC transporter permease [K02034]
- EI982_05470: ABC transporter permease [K02034]
- EI982_10660: ABC transporter permease subunit [K02034]
- EI982_04460: ABC transporter ATP-binding protein [K02031]
- EI982_05465: ABC transporter ATP-binding protein [K02031]
- EI982_10655: ABC transporter ATP-binding protein [K02031]
- EI982_10650: ATP-binding cassette domain-containing protein [K02032]
- secY (EI982_16890): preprotein translocase subunit SecY [K03076]
- ftsY (EI982_13915): signal recognition particle-docking protein FtsY [K03110]
- EI982_13655: signal recognition particle protein [K03106; EC 3.6.5.4]
